One subsystem of EMBL GEMs Thermogemmatispora onikobensis NBRC 111776, a genome-scale metabolic model of Thermogemmatispora onikobensis NBRC 111776: 128 reactions and 103 genes.
The model file names no subsystems; reactions are grouped by the subsystem or pathway that their identifiers have in BiGG, VMH, KEGG or MetaCyc, so a group may be only a fragment of its pathway.

1. 4-aminobenzoate synthase, EC 4.1.3.38
   4-amino-4-deoxychorismate -> 4-Aminobenzoate + H+ + Pyruvate  (cytosol)
   Genes: WP_069804848.1

2. Dihydropteroate synthase, EC 2.5.1.15
   4-Aminobenzoate + 6-hydroxymethyl-dihydropterin pyrophosphate -> Dihydropteroate + Diphosphate  (cytosol)
   Genes: WP_069804712.1

3. Dihydrofolate synthase, EC 6.3.2.17
   ATP + Dihydropteroate + L-Glutamate -> ADP + 7,8-Dihydrofolate + H+ + Phosphate  (cytosol)
   Genes: WP_069804712.1 or WP_084658919.1

4. Dihydrofolate reductase, EC 1.5.1.3
   7,8-Dihydrofolate + H+ + NADPH <-> NADP+ + 5,6,7,8-Tetrahydrofolate  (cytosol)

5. 1-deoxy-D-xylulose 5-phosphate synthase, EC 2.2.1.7
   Glyceraldehyde 3-phosphate + H+ + Pyruvate -> CO2 + 1-deoxy-D-xylulose 5-phosphate  (cytosol)
   Genes: WP_069805788.1

6. 1-deoxy-D-xylulose reductoisomerase, EC 1.1.1.267
   1-deoxy-D-xylulose 5-phosphate + H+ + NADPH -> 2-C-methyl-D-erythritol 4-phosphate + NADP+  (cytosol)
   Genes: WP_069805797.1

7. 2-C-methyl-D-erythritol 4-phosphate cytidylyltransferase, EC 2.7.7.60
   2-C-methyl-D-erythritol 4-phosphate + CTP + H+ -> 4-(cytidine 5'-diphospho)-2-C-methyl-D-erythritol + Diphosphate  (cytosol)
   Genes: WP_069801455.1

8. 4-(cytidine 5'-diphospho)-2-C-methyl-D-erythritol kinase, EC 2.7.1.148
   4-(cytidine 5'-diphospho)-2-C-methyl-D-erythritol + ATP -> 2-phospho-4-(cytidine 5'-diphospho)-2-C-methyl-D-erythritol + ADP + H+  (cytosol)
   Genes: WP_084657972.1

9. 2-C-methyl-D-erythritol 2,4-cyclodiphosphate synthase, EC 4.6.1.12
   2-phospho-4-(cytidine 5'-diphospho)-2-C-methyl-D-erythritol -> 2-C-methyl-D-erythritol 2,4-cyclodiphosphate + CMP  (cytosol)
   Genes: WP_069801456.1

10. 2C-methyl-D-erythritol 2,4 cyclodiphosphate dehydratase
   2-C-methyl-D-erythritol 2,4-cyclodiphosphate + NADH -> 1-hydroxy-2-methyl-2-(E)-butenyl 4-diphosphate + H2O + NAD+  (cytosol)
   Genes: WP_084659115.1

11. 1-hydroxy-2-methyl-2-(E)-butenyl 4-diphosphate reductase (dmpp), EC 1.17.1.2
   H+ + 1-hydroxy-2-methyl-2-(E)-butenyl 4-diphosphate + NADH -> Dimethylallyl diphosphate + H2O + NAD+  (cytosol)
   Genes: WP_069805488.1 or WP_084657828.1

12. Dimethylallyltranstransferase, EC 2.5.1.1
   Dimethylallyl diphosphate + Isopentenyl diphosphate -> Geranyl diphosphate + Diphosphate  (cytosol)
   Genes: WP_069804714.1 or WP_084658293.1

13. Geranyltranstransferase, EC 2.5.1.10
   Geranyl diphosphate + Isopentenyl diphosphate -> Farnesyl diphosphate + Diphosphate  (cytosol)
   Genes: WP_069802266.1 or WP_084658293.1

14. Heme O synthase, EC 2.5.1.-
   Farnesyl diphosphate + H2O + Protoheme -> Heme O + Diphosphate  (cytosol)
   Genes: WP_084659174.1

15. Octaprenyl pyrophosphate synthase, EC 2.5.1.90
   Farnesyl diphosphate + 5 Isopentenyl diphosphate -> All-trans-Octaprenyl diphosphate + 5 Diphosphate  (cytosol)
   Genes: WP_084658293.1

16. 1,4-dihydroxy-2-naphthoate octaprenyltransferase, EC 2.5.1.74
   1,4-Dihydroxy-2-naphthoate + H+ + All-trans-Octaprenyl diphosphate -> 2-Demethylmenaquinol 8 + CO2 + Diphosphate  (cytosol)
   Genes: WP_069806094.1 or WP_084658418.1

17. Undecaprenyl diphosphate synthase, EC 2.5.1, 2.5.1.31, 2.5.1.
   Farnesyl diphosphate + 8 Isopentenyl diphosphate -> 8 Diphosphate + Undecaprenyl diphosphate  (cytosol)
   Genes: WP_084659117.1

18. 1-hydroxy-2-methyl-2-(E)-butenyl 4-diphosphate reductase (ipdp), EC 1.17.1.2
   H+ + 1-hydroxy-2-methyl-2-(E)-butenyl 4-diphosphate + NADH -> H2O + Isopentenyl diphosphate + NAD+  (cytosol)
   Genes: WP_069805488.1 or WP_084657828.1

19. Pyridoxine 5'-phosphate synthase
   1-deoxy-D-xylulose 5-phosphate + NAD+ + O-Phospho-4-hydroxy-L-threonine -> CO2 + H+ + 2 H2O + NADH + Pyridoxine 5'-phosphate + Phosphate  (cytosol)

20. Pyridoxine 5'-phosphate oxidase, EC 1.4.3.5
   O2 + Pyridoxine 5'-phosphate -> Hydrogen peroxide + Pyridoxal 5'-phosphate  (cytosol)
   Genes: WP_069803250.1

21. D-alanine transaminase
   D-Alanine + Pyridoxal 5'-phosphate -> Pyridoxamine 5'-phosphate + Pyruvate  (cytosol)
   Genes: WP_069806170.1

22. Hypothetical enyme, EC 3.1.3.74
   H2O + Pyridoxamine 5'-phosphate -> Phosphate + Pyridoxamine  (cytosol)
   Genes: WP_069804285.1

23. Pyridoxamine kinase, EC 2.7.1.35
   ATP + Pyridoxamine -> ADP + H+ + Pyridoxamine 5'-phosphate  (cytosol)

24. Pyridoxamine 5'-phosphate oxidase, EC 1.4.3.5
   H2O + O2 + Pyridoxamine 5'-phosphate -> Hydrogen peroxide + Ammonium + Pyridoxal 5'-phosphate  (cytosol)
   Genes: WP_069803250.1

25. Alanine transaminase
   L-Alanine + Pyridoxal 5'-phosphate -> Pyridoxamine 5'-phosphate + Pyruvate  (cytosol)
   Genes: WP_069806170.1

26. Pyridoxine 5-phosphate phosphatase, EC 3.1.3.74
   H2O + Pyridoxine 5'-phosphate -> Phosphate + Pyridoxine  (cytosol)
   Genes: WP_069803653.1 or WP_069804285.1

27. Thiazole phosphate synthesis
   ATP + L-Cysteine + 1-deoxy-D-xylulose 5-phosphate + L-Tyrosine -> 4-Methyl-5-(2-phosphoethyl)-thiazole + L-Alanine + AMP + CO2 + H+ + H2O + Diphosphate + 4-Hydroxy-benzyl alcohol  (cytosol)
   Genes: WP_069806078.1 or WP_084659188.1

28. Thiamine-phosphate diphosphorylase, EC 2.5.1.3
   2-Methyl-4-amino-5-hydroxymethylpyrimidine diphosphate + 4-Methyl-5-(2-phosphoethyl)-thiazole + H+ -> Diphosphate + Thiamin monophosphate  (cytosol)
   Genes: WP_069802976.1 or WP_069802978.1

29. Thiamine-phosphate kinase, EC 2.7.4.16
   ATP + Thiamin monophosphate -> ADP + Thiamine diphosphate  (cytosol)
   Genes: WP_069802975.1

30. S-adenosylmethione:2-demethylmenaquinone methyltransferase
   2-Demethylmenaquinone 8 + S-Adenosyl-L-methionine -> S-Adenosyl-L-homocysteine + H+ + Menaquinone 8  (cytosol)
   Genes: WP_084658416.1

31. L-aspartate oxidase
   L-Aspartate + Menaquinone 8 -> H+ + Iminoaspartate + Menaquinol 8  (cytosol)
   Genes: WP_069801308.1

32. Quinolinate synthase, EC 2.5.1.72
   Dihydroxyacetone phosphate + Iminoaspartate -> 2 H2O + Phosphate + Quinolinate  (cytosol)
   Genes: WP_069801306.1

33. Nicotinate-nucleotide diphosphorylase (carboxylating), EC 2.4.2.19
   2 H+ + 5-Phospho-alpha-D-ribose 1-diphosphate + Quinolinate -> CO2 + Nicotinate D-ribonucleotide + Diphosphate  (cytosol)
   Genes: WP_069801307.1

34. 4-amino-2-methyl-5-phosphomethylpyrimidine synthetase
   5-amino-1-(5-phospho-D-ribosyl)imidazole + H2O + NAD+ -> 4-Amino-2-methyl-5-phosphomethylpyrimidine + 2 Formate + 3 H+ + NADH  (cytosol)
   Genes: WP_069802962.1

35. Phosphomethylpyrimidine kinase, EC 2.7.4.7
   4-Amino-2-methyl-5-phosphomethylpyrimidine + ATP -> 2-Methyl-4-amino-5-hydroxymethylpyrimidine diphosphate + ADP  (cytosol)
   Genes: WP_069802978.1

36. Aspartate 1-decarboxylase, EC 4.1.1.15
   L-Aspartate + H+ -> Beta-Alanine + CO2  (cytosol)
   Genes: WP_069804602.1 or WP_069805439.1

37. Pantothenate synthase, EC 6.3.2.1
   Beta-Alanine + ATP + (R)-Pantoate -> AMP + H+ + (R)-Pantothenate + Diphosphate  (cytosol)
   Genes: WP_069804511.1 or WP_069804597.1 or WP_084659073.1

38. Pantothenate kinase, EC 2.7.1.33
   ATP + (R)-Pantothenate -> D-4'-Phosphopantothenate + ADP + H+  (cytosol)
   Genes: WP_069804587.1

39. Phosphopantothenate-cysteine ligase, EC 6.3.2.5
   D-4'-Phosphopantothenate + CTP + L-Cysteine -> N-((R)-4-Phosphopantothenoyl)-L-cysteine + CMP + H+ + Diphosphate  (cytosol)
   Genes: WP_084658950.1

40. Phosphopantothenoylcysteine decarboxylase, EC 4.1.1.36
   N-((R)-4-Phosphopantothenoyl)-L-cysteine + H+ -> CO2 + Pantetheine 4'-phosphate  (cytosol)
   Genes: WP_084658950.1

41. Pantetheine-phosphate adenylyltransferase, EC 2.7.7.3
   ATP + H+ + Pantetheine 4'-phosphate -> Dephospho-CoA + Diphosphate  (cytosol)
   Genes: WP_069802728.1

42. Dephospho-CoA kinase, EC 2.7.1.24
   ATP + Dephospho-CoA -> ADP + CoA + H+  (cytosol)
   Genes: WP_069801156.1 or WP_069804016.1

43. L-aspartate oxidase
   L-Aspartate + Ubiquinone-8 -> H+ + Iminoaspartate + Ubiquinol-8  (cytosol)
   Genes: WP_069801308.1

44. L-aspartate oxidase, EC 1.5.99
   L-Aspartate + Fumarate -> H+ + Iminoaspartate + Succinate  (cytosol)
   Genes: WP_069801308.1

45. L-aspartate oxidase, EC 1.4.3.16
   L-Aspartate + O2 -> H+ + Hydrogen peroxide + Iminoaspartate  (cytosol)
   Genes: WP_069801308.1

46. Biotin synthase, EC 2.8.1.6
   Dethiobiotin + 2 Sulfur <-> Biotin + Hydrogen sulfide  (cytosol)

47. Cyclic pyranopterin monophosphate synthase, EC 4.1.99.18
   GTP + H2O -> Cyclic pyranopterin monophosphate + Diphosphate  (cytosol)
   Genes: (WP_069801233.1 and WP_069805482.1) or (WP_069805482.1 and WP_084658236.1)

48. Molybdopterin synthase
   Cyclic pyranopterin monophosphate + Cu2+ + 2 MoaD Protein with thiocarboxylate -> 5 H+ + 2 MoaD Protein with carboxylate + Molybdopterin  (cytosol)

49. Molybdopterin synthase sulfurylase
   ATP + H+ + MoaD Protein with carboxylate -> MoaD Protein with bound AMP + Diphosphate  (cytosol)
   Genes: WP_069805557.1

50. MoaD sulfuration (nadh, assumed)
   IscS with bound sulfur + MoaD Protein with bound AMP + NADH -> AMP + IscS sulfur acceptor protein + MoaD Protein with thiocarboxylate + NAD+  (cytosol)

51. ISC Cysteine desulfuration
   L-Cysteine + IscS sulfur acceptor protein -> L-Alanine + IscS with bound sulfur  (cytosol)
   Genes: WP_069803598.1 or WP_069805670.1

52. ISC [2Fe-2S] regeneration
   [2Fe-1S] desulfurated iron-sulfur cluster + IscS with bound sulfur + IscU scaffold protein -> 4 H+ + IscS sulfur acceptor protein + IscU with bound [2Fe-2S] cluster  (cytosol)
   Genes: (WP_069801641.1 and WP_069803598.1) or (WP_069803352.1 and WP_069803598.1) or (WP_069803352.1 and WP_069805670.1)

53. ISC [2Fe-2S] Synthesis II
   FADH2 + 2 Fe2+ + 2 IscS with bound sulfur + IscU with bound [2Fe-2S] cluster -> FAD + 6 H+ + 2 IscS sulfur acceptor protein + IscU with two bound [2Fe-2S] clusters  (cytosol)
   Genes: WP_069803352.1 and WP_069805670.1

54. ISC [4Fe-4S] Reduction
   FADH2 + 2 H+ + IscU with two bound [2Fe-2S] clusters -> FAD + IscU with bound [4Fe-4S] cluster  (cytosol)
   Genes: WP_069801641.1 or WP_069803352.1 or (WP_069803352.1 and WP_069805670.1)

55. ISC [4Fe-4S] Transfer
   4 H+ + IscU with bound [4Fe-4S] cluster -> [4Fe-4S] iron-sulfur cluster + IscU scaffold protein  (cytosol)
   Genes: (WP_069801641.1 and WP_069806139.1) or (WP_069803352.1 and WP_069805670.1) or (WP_069803352.1 and WP_069806139.1)

56. Lipoate synthase
   [4Fe-4S] iron-sulfur cluster + 2 S-Adenosyl-L-methionine + H+ + NAD+ + Octanoate (protein bound) -> [2Fe-2S] iron-sulfur cluster + 2 5'-Deoxyadenosine + 2 Fe2+ + Lipoate (protein bound) + 2 L-Methionine + NADH  (cytosol)
   Genes: WP_069801385.1

57. Biotin synthase
   [2Fe-2S] iron-sulfur cluster + S-Adenosyl-L-methionine + Dethiobiotin -> [2Fe-1S] desulfurated iron-sulfur cluster + Biotin + 5'-Deoxyadenosine + H+ + L-Methionine  (cytosol)

58. 5'-deoxyadenosine nuclosidase
   5'-Deoxyadenosine + H2O -> 5'-deoxyribose + Adenine  (cytosol)

59. Ferrochelatase, EC 4.99.1.1
   Fe2+ + Protoporphyrin -> 2 H+ + Protoheme  (cytosol)

60. Sirohydrochlorin ferrochelatase, EC 4.99.1.4
   Fe2+ + Sirohydrochlorin -> 3 H+ + Siroheme  (cytosol)
   Genes: WP_069803170.1 or WP_069803171.1

61. ISC [2Fe-2S] Transfer
   4 H+ + IscU with bound [2Fe-2S] cluster -> [2Fe-2S] iron-sulfur cluster + IscU scaffold protein  (cytosol)
   Genes: (WP_069801641.1 and WP_069806139.1) or (WP_069803352.1 and WP_069805670.1) or (WP_069803352.1 and WP_069806139.1)

62. Molybdopterin adenylyltransferase, EC 2.7.7.75
   ATP + H+ + Molybdopterin -> Adenylated molybdopterin + Diphosphate  (cytosol)
   Genes: WP_069804030.1

63. Bis-molybdenum cofactor synthase
   Molybdenum cofactor + Adenylated molybdopterin -> AMP + Bis-molybdenum cofactor + Cu2+  (cytosol)
   Genes: WP_069801558.1

64. Bis-molybdopterin guanine dinucleotide synthase (single GDP)
   Bis-molybdenum cofactor + GTP + H+ -> Bis-molybdopterin mono-guanine dinucleotide + Diphosphate  (cytosol)
   Genes: WP_084659211.1

65. Bis-molybdopterin guanine dinucleotide synthase
   Bis-molybdopterin mono-guanine dinucleotide + GTP + H+ -> Bis-molybdopterin guanine dinucleotide + Diphosphate  (cytosol)
   Genes: WP_084659211.1

66. Molybdenum cofactor synthase
   2 H+ + Molybdate + Adenylated molybdopterin -> AMP + Cu2+ + H2O + Molybdenum cofactor  (cytosol)
   Genes: WP_069801558.1

67. 3,4-Dihydroxy-2-butanone-4-phosphate synthase, EC 4.1.99.12
   D-Ribulose 5-phosphate -> 3,4-dihydroxy-2-butanone 4-phosphate + Formate + H+  (cytosol)
   Genes: WP_069802303.1

68. Riboflavin synthase, EC 2.5.1.78
   4-(1-D-Ribitylamino)-5-aminouracil + 3,4-dihydroxy-2-butanone 4-phosphate -> 6,7-Dimethyl-8-(1-D-ribityl)lumazine + 2 H2O + Phosphate  (cytosol)
   Genes: WP_069806233.1 or (WP_069806232.1 and WP_069806233.1)

69. Riboflavin synthase, EC 2.5.1.9
   2 6,7-Dimethyl-8-(1-D-ribityl)lumazine -> 4-(1-D-Ribitylamino)-5-aminouracil + Riboflavin  (cytosol)
   Genes: WP_069806232.1 or WP_069806233.1 or (WP_069806232.1 and WP_069806233.1)

70. Riboflavin kinase, EC 2.7.1.26
   ATP + Riboflavin -> ADP + FMN + H+  (cytosol)
   Genes: WP_069803097.1

71. FMN adenylyltransferase, EC 2.7.7.2
   ATP + FMN + H+ -> FAD + Diphosphate  (cytosol)
   Genes: WP_069803097.1

72. FMN reductase, EC 1.5.1.42
   FMN + H+ + NADH -> Reduced FMN + NAD+  (cytosol)
   Genes: WP_069805043.1

73. Erythrose 4-phosphate dehydrogenase, EC 1.2.1.72
   D-Erythrose 4-phosphate + H2O + NAD+ <-> 4-Phospho-D-erythronate + 2 H+ + NADH  (cytosol)
   Genes: WP_069804608.1

74. Erythronate 4-phosphate (4per) dehydrogenase, EC 1.1.1.290
   4-Phospho-D-erythronate + NAD+ <-> H+ + NADH + 2-Oxo-3-hydroxy-4-phosphobutanoate  (cytosol)
   Genes: WP_084658315.1

75. O-Phospho-4-hydroxy-L-threonine:2-oxoglutarate aminotransferase, EC 2.6.1.52
   L-Glutamate + 2-Oxo-3-hydroxy-4-phosphobutanoate <-> 2-Oxoglutarate + O-Phospho-4-hydroxy-L-threonine  (cytosol)

76. GDP diphosphokinase, EC 2.7.6.5
   ATP + GDP -> AMP + H+ + Guanosine 3',5'-bis(diphosphate)  (cytosol)
   Genes: WP_069803573.1 or WP_084658254.1

77. Guanosine-3',5'-bis(diphosphate) 3'-diphosphatase, EC 3.1.7.2
   H2O + Guanosine 3',5'-bis(diphosphate) -> GDP + Diphosphate  (cytosol)

78. Glutathione oxidoreductase, EC 1.8.1.7
   Oxidized glutathione + H+ + NADPH <-> 2 Reduced glutathione + NADP+  (cytosol)
   Genes: WP_069804963.1

79. Formaldehyde glutathione ligase (spontaneous), EC 4.4.1.22
   Formaldehyde + Reduced glutathione <-> Hydroxymethylglutathione  (cytosol)
   Genes: none (spontaneous)

80. Formaldehyde dehydrogenase, EC 1.1.1, 1.1.1.284
   Hydroxymethylglutathione + NAD+ <-> S-Formylglutathione + H+ + NADH  (cytosol)
   Genes: WP_069801969.1

81. S-Formylglutathione hydralase, EC 3.1.2.12
   S-Formylglutathione + H2O -> Formate + Reduced glutathione + H+  (cytosol)

82. GTP cyclohydrolase I, EC 3.5.4.16
   GTP + H2O -> 2-Amino-4-hydroxy-6-(erythro-1,2,3-trihydroxypropyl)dihydropteridine triphosphate + Formate + H+  (cytosol)
   Genes: WP_084657841.1

83. Dihydroneopterin triphosphate pyrophosphatase, EC 3.6.1.67
   2-Amino-4-hydroxy-6-(erythro-1,2,3-trihydroxypropyl)dihydropteridine triphosphate + H2O -> Dihydroneopterin monophosphate + H+ + Diphosphate  (cytosol)
   Genes: WP_069805589.1

84. Dihydroneopterin monophosphate dephosphorylase, EC 3.6.1.-
   Dihydroneopterin monophosphate + H2O -> Dihydroneopterin + Phosphate  (cytosol)
   Genes: WP_069804308.1

85. Dihydroneopterin aldolase reversible, EC 4.1.2.25
   Dihydroneopterin <-> 6-hydroxymethyl dihydropterin + Glycolaldehyde  (cytosol)
   Genes: WP_069802540.1

86. 6-hydroxymethyl-dihydropterin pyrophosphokinase, EC 2.7.6.3
   6-hydroxymethyl dihydropterin + ATP -> 6-hydroxymethyl-dihydropterin pyrophosphate + AMP + H+  (cytosol)
   Genes: WP_069805597.1

87. GTP cyclohydrolase II (25drapp), EC 3.5.4.25
   GTP + 3 H2O -> 2,5-Diamino-6-(ribosylamino)-4-(3H)-pyrimidinone 5'-phosphate + Formate + 2 H+ + Diphosphate  (cytosol)
   Genes: WP_069802303.1

88. Diaminohydroxyphosphoribosylaminopryrimidine deaminase (25drapp), EC 3.5.4.26
   2,5-Diamino-6-(ribosylamino)-4-(3H)-pyrimidinone 5'-phosphate + H+ + H2O -> 5-Amino-6-(5'-phosphoribosylamino)uracil + Ammonium  (cytosol)
   Genes: WP_084657915.1

89. 5-amino-6-(5-phosphoribosylamino)uracil reductase, EC 1.1.1.193
   5-Amino-6-(5'-phosphoribosylamino)uracil + H+ + NADPH -> 5-Amino-6-(5'-phosphoribitylamino)uracil + NADP+  (cytosol)
   Genes: WP_069804686.1 or WP_084657915.1

90. Pyrimidine phosphatase, EC 3.1.3.-
   5-Amino-6-(5'-phosphoribitylamino)uracil + H2O -> 4-(1-D-Ribitylamino)-5-aminouracil + Phosphate  (cytosol)

91. GTP diphosphokinase, EC 2.7.6.5
   ATP + GTP -> AMP + Guanosine 3'-diphosphate 5'-triphosphate + H+  (cytosol)
   Genes: WP_069803573.1 or WP_084658254.1

92. Guanosine 3'-diphosphate 5'-triphosphate 3'-diphosphatase, EC 3.1.7.2
   Guanosine 3'-diphosphate 5'-triphosphate + H2O -> GTP + Diphosphate  (cytosol)

93. Hydroxyethylthiazole kinase, EC 2.7.1.50
   4-Methyl-5-(2-hydroxyethyl)-thiazole + ATP -> 4-Methyl-5-(2-phosphoethyl)-thiazole + ADP + H+  (cytosol)
   Genes: WP_069802977.1

94. Hydroxymethylpyrimidine kinase (ATP), EC 2.7.1.49
   4-Amino-5-hydroxymethyl-2-methylpyrimidine + ATP -> 4-Amino-2-methyl-5-phosphomethylpyrimidine + ADP + H+  (cytosol)
   Genes: WP_069802978.1

95. Isochorismate synthase, EC 5.4.4.2
   Chorismate <-> Isochorismate  (cytosol)
   Genes: WP_084658971.1

96. Isochorismatase, EC 3.3.2.1
   H2O + Isochorismate -> 2,3-Dihydro-2,3-dihydroxybenzoate + Pyruvate  (cytosol)

97. 2,3-dihydro-2,3-dihydroxybenzoate dehydrogenase, EC 1.3.1.28
   2,3-Dihydro-2,3-dihydroxybenzoate + NAD+ <-> 2,3-Dihydroxybenzoate + H+ + NADH  (cytosol)
   Genes: WP_069802985.1 or WP_069804266.1

98. 2,3-dihydroxybenzoate adenylate synthase, EC 2.7.7.58
   2,3-Dihydroxybenzoate + ATP -> (2,3-Dihydroxybenzoyl)adenylate + Diphosphate  (cytosol)

99. Enterochelin synthase
   3 (2,3-Dihydroxybenzoyl)adenylate + 3 L-seryl-AMP -> 6 AMP + Enterochelin + 6 H+  (cytosol)

100. 3-methyl-2-oxobutanoate hydroxymethyltransferase, EC 2.1.2.11
   3-Methyl-2-oxobutanoate + H2O + 5,10-Methylenetetrahydrofolate -> 2-Dehydropantoate + 5,6,7,8-Tetrahydrofolate  (cytosol)
   Genes: WP_069804510.1

101. 2-dehydropantoate 2-reductase, EC 1.1.1.169
   2-Dehydropantoate + H+ + NADPH -> NADP+ + (R)-Pantoate  (cytosol)
   Genes: WP_069801900.1

102. NAD diphosphatase, EC 3.6.1.9
   H2O + NAD+ -> AMP + 2 H+ + NMN  (cytosol)
   Genes: WP_084658949.1 or WP_084659208.1

103. Nicotinamide-nucleotide adenylyltransferase, EC 2.7.7.18
   ATP + H+ + NMN -> NAD+ + Diphosphate  (cytosol)
   Genes: WP_084657847.1

104. NAD kinase, EC 2.7.1.23
   ATP + NAD+ -> ADP + H+ + NADP+  (cytosol)
   Genes: WP_084657818.1

105. NAD nucleosidase, EC 3.5.1.-
   H2O + NAD+ -> ADPribose + H+ + Nicotinamide  (cytosol)

106. Nicotinamidase, EC 3.5.1.19
   H2O + Nicotinamide -> Nicotinate + Ammonium  (cytosol)
   Genes: WP_069803103.1 or WP_069804991.1

107. NAD synthase (nh3), EC 6.3.1.5
   ATP + Deamino-NAD+ + Ammonium -> AMP + H+ + NAD+ + Diphosphate  (cytosol)
   Genes: WP_069804898.1

108. Nmn hydrolysis, EC 3.1.3.5
   H2O + NMN -> Phosphate + N Ribosylnicotinamide C11H15N2O5  (extracellular space)
   Genes: WP_069804926.1

109. Octanoate non-lipoylated apo domain ligase
   ATP + H+ + Octanoate (n-C8:0) -> AMP + Octanoate (protein bound) + Diphosphate  (cytosol)
   Genes: WP_069803572.1

110. Pyridoxal kinase, EC 2.7.1.35
   ATP + Pyridoxal -> ADP + H+ + Pyridoxal 5'-phosphate  (cytosol)

111. Ribosylnicotinamide kinase, EC 2.7.1.22
   ATP + N Ribosylnicotinamide C11H15N2O5 -> ADP + H+ + NMN  (cytosol)
   Genes: WP_069804426.1

112. (L-seryl)adenylate synthase
   ATP + H+ + L-Serine <-> Diphosphate + L-seryl-AMP  (cytosol)
   Genes: WP_084659058.1

113. O-succinylbenzoate-CoA synthase, EC 4.2.1.113
   2-Succinyl-6-hydroxy-2,4-cyclohexadiene-1-carboxylate -> H2O + O-Succinylbenzoate  (cytosol)
   Genes: WP_069804973.1

114. O-succinylbenzoate-CoA ligase, EC 6.2.1.26
   ATP + CoA + O-Succinylbenzoate -> AMP + Diphosphate + O-Succinylbenzoyl-CoA  (cytosol)
   Genes: WP_069804975.1

115. 1,4-dihydroxy-2-napthoyl-CoA synthase
   H+ + O-Succinylbenzoyl-CoA -> 1,4-dihydroxy-2-napthoyl-CoA + H2O  (cytosol)
   Genes: WP_069804971.1

116. 1,4-dihydroxy-2-napthoyl-CoA thioesterase
   1,4-dihydroxy-2-napthoyl-CoA + H2O -> CoA + 1,4-Dihydroxy-2-naphthoate + H+  (cytosol)

117. Naphthoate synthase, EC 4.1.3.36
   O-Succinylbenzoyl-CoA -> CoA + 1,4-Dihydroxy-2-naphthoate  (cytosol)
   Genes: WP_069804971.1

118. Coproporphyrinogen oxidase (O2 required), EC 1.3.3.3
   Coproporphyrinogen III + 2 H+ + O2 -> 2 CO2 + 2 H2O + Protoporphyrinogen IX  (cytosol)
   Genes: WP_084658095.1

119. Protoporphyrinogen oxidase (aerobic), EC 1.3.3.4
   1.5 O2 + Protoporphyrinogen IX -> 3 H2O + Protoporphyrin  (cytosol)
   Genes: WP_084658386.1

120. Glutamate-1-semialdehyde aminotransferase, EC 5.4.3.8
   L-Glutamate 1-semialdehyde <-> 5-Amino-4-oxopentanoate  (cytosol)
   Genes: WP_069803167.1

121. Porphobilinogen synthase, EC 4.2.1.24
   2 5-Amino-4-oxopentanoate -> H+ + 2 H2O + Porphobilinogen  (cytosol)
   Genes: WP_069803168.1

122. Hydroxymethylbilane synthase, EC 4.3.1.8
   H2O + 4 Porphobilinogen -> Hydroxymethylbilane + 4 Ammonium  (cytosol)
   Genes: WP_069803165.1

123. Uroporphyrinogen-III synthase, EC 4.2.1.75
   Hydroxymethylbilane -> H2O + Uroporphyrinogen III  (cytosol)
   Genes: WP_069803171.1

124. Uroporphyrinogen methyltransferase, EC 2.1.1.107
   2 S-Adenosyl-L-methionine + Uroporphyrinogen III -> 2 S-Adenosyl-L-homocysteine + Dihydrosirohydrochlorin + H+  (cytosol)
   Genes: WP_069803171.1

125. Sirohydrochlorin dehydrogenase (NAD), EC 1.3.1.76
   Dihydrosirohydrochlorin + NAD+ -> H+ + NADH + Sirohydrochlorin  (cytosol)
   Genes: WP_069803170.1 or WP_069803171.1

126. Uroporphyrinogen decarboxylase (uroporphyrinogen III), EC 4.1.1.37
   4 H+ + Uroporphyrinogen III -> 4 CO2 + Coproporphyrinogen III  (cytosol)
   Genes: WP_084658119.1

127. Glutamyl-tRNA reductase, EC 1.2.1.70
   L-Glutamyl-tRNA(Glu) + H+ + NADPH -> L-Glutamate 1-semialdehyde + NADP+ + TRNA (Glu)  (cytosol)
   Genes: WP_069803164.1

128. Glutamyl-tRNA synthetase, EC 6.1.1.24
   ATP + L-Glutamate + TRNA (Glu) -> AMP + L-Glutamyl-tRNA(Glu) + Diphosphate  (cytosol)
   Genes: WP_069804725.1

Subsystem: Cofactor and Prosthetic Group Biosynthesis